Citrate cycle (TCA cycle) - Actinomyces timonensis
KEGG pathway atin00020
Organism: Actinomyces timonensis (Prokaryotes > Bacteria > Actinomycetota > Actinomyces)
Genes are placed on KEGG's reference pathway by orthology. The organism may not use every step.
Only part of this genome's gene assignments is listed here.
Class: Metabolism > Carbohydrate metabolism

The citrate cycle (TCA cycle, Krebs cycle) is an important aerobic pathway for the final steps of the oxidation of carbohydrates and fatty acids. The cycle starts with acetyl-CoA, the activated form of acetate, derived from glycolysis and pyruvate oxidation for carbohydrates and from beta oxidation of fatty acids. The two-carbon acetyl group in acetyl-CoA is transferred to the four-carbon compound of oxaloacetate to form the six-carbon compound of citrate. In a series of reactions two carbons in citrate are oxidized to CO2 and the reaction pathway supplies NADH for use in the oxidative phosphorylation and other metabolic processes. The pathway also supplies important precursor metabolites including 2-oxoglutarate. At the end of the cycle the remaining four-carbon part is transformed back to oxaloacetate. According to the genome sequence data, many organisms seem to lack genes for the full cycle, but contain genes for specific segments.

Reactions:
Enzyme N6-(dihydrolipoyl)lysine <=> Enzyme N6-(lipoyl)lysine. Enzyme N6-(dihydrolipoyl)lysine + NAD+ <=> Enzyme N6-(lipoyl)lysine + NADH + H+ (R07618, EC 1.8.1.4). Catalysed by dihydrolipoyl dehydrogenase: lpdA (ABXS69_06635).
Succinyl-CoA <=> Succinate. ATP + Succinate + CoA <=> ADP + Orthophosphate + Succinyl-CoA (R00405, EC 6.2.1.5). Catalysed by succinyl-CoA synthetase alpha subunit: sucD (ABXS69_08670).
Fumarate <=> (S)-Malate. (S)-Malate <=> Fumarate + H2O (R01082, EC 4.2.1.2). Catalysed by fumarate hydratase, class II: fumC (ABXS69_04370).
